Organism: Brassica oleracea var. oleracea
Source: Boleracea_oleraceaCyc enzyme list, placed on PMN pathways by enzyme name (computationally predicted pathway/genome database)

Steps:
1. H2O + β-D-fructose 2,6-bisphosphate => phosphate + β-D-fructofuranose 6-phosphate (EC 3.1.3.46)
   enzyme: fructose-2,6-bisphosphatase, encoded by Bo3g107100, Bo8g065070, Bo5g007940, Bo8g114280, Bo8g007370
   follows step 2
2. β-D-fructofuranose 6-phosphate + ATP => H+ + β-D-fructose 2,6-bisphosphate + ADP (EC 2.7.1.105)
   enzyme: fructose-6P, 2 kinase, encoded by Bo3g107100, Bo5g007940, Bo4g160080, Bo8g114280, Bo8g007370

Genes (6): Bo3g107100, Bo8g065070, Bo5g007940, Bo8g114280, Bo8g007370, Bo4g160080

Pathway name: fructose 2,6-bisphosphate biosynthesis

Identifier: PWY66-423
Pathway class: Metabolic Regulator Biosynthesis
Evidence in the reference record: computational

Summary (from the reference record of this pathway):
General Background Fructose-2,6-bisphosphate is a potent allosteric regulator with dual simultaneous functions. It is an activator of phosphofructokinase and an inhibitor of fructose-1,6-bisphosphatase, the key rate-limiting enzymes of glycolysis and gluconeogenesis, respectively [PMID 1657152, 8393580, 7574501]. In plants β-D-fructose 2,6-bisphosphate is a key regulator of primary carbohydrate metabolism in photosynthetic tissues [PMID 10899575]. An increased concentration of intracellular β-D-fructose 2,6-bisphosphate increases glycolytic flux, while at low concentrations of the metabolite, there is a net increase in gluconeogenic flux [PMID 12379646]. The metabolic role of β-D-fructose 2,6-bisphosphate has great potential for therapeutic intervention in type II diabetes [PMID 11165514]. About this Pathway Mammals and plants have bifunctional 6-phosphofructo-2-kinase/fructose-2,6-bisphosphatases (PFK/FBPases) that catalyze both the synthesis and degradation of β-D-fructose 2,6-bisphosphate due to two independent catalytic domains in a single polypeptide chain. The kinase domain is localized within the amino-terminal part of the enzyme, and the bisphosphatase domain is in the carboxy-terminal region [PMID 16839880].TIGAR, a novel p53-inducible protein, only catalyzes the dephosphorylation of β-D-fructose 2,6-bisphosphate. In fungi two different enzymes catalyze the two functions. It has been suggested that the primary role of the enzyme is protection against oxidative stress [PMID 16839880]. It increases flux through gluconeogenesis, which increases the isomerization of β-D-fructofuranose 6-phosphate to D-glucopyranose 6-phosphate. The latter metabolite is diverted into the pentose phosphate pathway resulting in the generation of NADPH required for glutathione-peroxide redox reactions and glutathione-glutaredoxin redox reactions and production of glutathione, an important anti-oxidant.
